Phospholipid metabolism in Micromonospora radicis

Class: Lipid metabolism. Proteins placed by automatic annotation (unreviewed entries).

Member: phosphate acyltransferase (EC 2.3.1.274). Genes: plsX (D2L64_03500, A0A418MZZ6)
  a fatty acyl-[ACP] + phosphate = an acyl phosphate + holo-[ACP] [RHEA:42292]
Other members. Genes: D2L64_15745 (A0A418MT98), pgsA (D2L64_04100, A0A418N090)
